A KEGG organism pathway
Organism: Drosophila ananassae (Eukaryotes > Animals > Insects > Diptera)
Projected from a reference pathway through KEGG orthologs, so not all of it need apply to this organism.

## Genes
* RpII140 (6499035): DNA-directed RNA polymerase II subunit RPB2 [K03010; EC 2.7.7.6]
* RpII215 (6503074): DNA-directed RNA polymerase II subunit RPB1 [K03006; EC 2.7.7.6]
* RpII33 (6502416): DNA-directed RNA polymerase II subunit RPB3 [K03011]
* Rpb11 (6497920): DNA-directed RNA polymerase II subunit RPB11 [K03008]
* Rpb7 (6494686): DNA-directed RNA polymerase II subunit RPB7 [K03015]
* RpII15 (6498960): DNA-directed RNA polymerase II subunit RPB9 [K03017]
* RpIII128 (6495138): DNA-directed RNA polymerase III subunit RPC2 [K03021; EC 2.7.7.6]
* Polr3A (6497685): DNA-directed RNA polymerase III subunit RPC1 [K03018; EC 2.7.7.6]
* l(2)37Cg (6498018): probable DNA-directed RNA polymerases I and III subunit RPAC2 [K03020]
* Polr1C (6504212): DNA-directed RNA polymerases I and III subunit RPAC1 [K03027]
* Polr3C (6500745): DNA-directed RNA polymerase III subunit RPC3 [K03023]
* Polr3E (6506926): DNA-directed RNA polymerase III subunit RPC5 [K14721]
* Polr3F (6499728): probable DNA-directed RNA polymerase III subunit RPC6 [K03025]
* Polr3G (6506944): DNA-directed RNA polymerase III subunit RPC7-like [K03024]
* Polr3H (6507904): DNA-directed RNA polymerase III subunit RPC8 [K03022]
* Polr3I (6496751): DNA-directed RNA polymerase III subunit RPC9 [K25304]
* Polr3K (6495599): DNA-directed RNA polymerase III subunit RPC10 [K03019]
* RpI135 (6503344): DNA-directed RNA polymerase I subunit RPA2 [K03002; EC 2.7.7.6]
* RpI1 (6496368): DNA-directed RNA polymerase I subunit RPA1 [K02999; EC 2.7.7.6]
* RpI12 (6500249): DNA-directed RNA polymerase I subunit RPA12 [K03000]
* Rpb5 (6495295): DNA-directed RNA polymerases I, II, and III subunit RPABC1 [K03013]
* 6500033: DNA-directed RNA polymerases I, II, and III subunit RPABC2 [K03014]
* Rpb8 (6507791): DNA-directed RNA polymerases I, II, and III subunit RPABC3 [K03016]
* Rpb12 (6495477): DNA-directed RNA polymerases I, II, and III subunit RPABC4 [K03009]
* Rpb10 (6500009): DNA-directed RNA polymerases I, II, and III subunit RPABC5 [K03007]

This pathway is RNA polymerase - Drosophila ananassae.
KEGG pathway dan03020
Class: Genetic Information Processing > Transcription
